UDP-N-acetyl-alpha-D-glucosamine biosynthesis in Kitasatospora viridis

Class: Nucleotide-sugar biosynthesis. Proteins placed by automatic annotation (unreviewed entries).

Sub-pathway: UDP-N-acetyl-alpha-D-glucosamine from N-acetyl-alpha-D-glucosamine 1-phosphate
Step 1 of 1: UDP-N-acetylglucosamine diphosphorylase (EC 2.7.7.23); glucosamine-1-phosphate N-acetyltransferase (EC 2.3.1.157). Genes: glmU (FHX73_112046, A0A561UFV2)
  N-acetyl-alpha-D-glucosamine 1-phosphate + UTP + H(+) = UDP-N-acetyl-alpha-D-glucosamine + diphosphate [RHEA:13509]
  alpha-D-glucosamine 1-phosphate + acetyl-CoA = N-acetyl-alpha-D-glucosamine 1-phosphate + CoA + H(+) [RHEA:13725]
